Cell wall organisation > pectin > modification and degradation > polygalacturonase activities > polygalacturonase (QRT2)
Zea mays, MapMan bin assignment (PLAZA 5.0)

Identifier: 21.3.5.1.1
Parent bin: Cell wall organisation > pectin > modification and degradation > polygalacturonase activities

Genes assigned to this bin (3):
- LOC103644217 (polygalacturonase)
- LOC103644218 (polygalacturonase ADPG1)
- LOC103644219 (polygalacturonase ADPG2)
